Regulon: LOC104805072 targets (part 2 of 2)
Species: Tarenaya hassleriana
Database: PlantRegMap
Product: DELLA protein GAI-like
Method: promoter motif matches that lie in conserved elements or pass the FunTFBS conservation filter

Targets with a motif in a conserved element, continued:
LOC104807594, LOC104805543, LOC104822909, LOC104816109, LOC104813668, LOC104800550, LOC104819700, LOC104813176, LOC104818421, LOC104827282, LOC104821987, LOC104803699, LOC104824223, LOC104807578, LOC104801984, LOC104822781, LOC104820723, LOC104801995, LOC104819072, LOC104805459, LOC104817752, LOC104810874, LOC104817089, LOC104820653, LOC104817356,
LOC104809129, LOC104804438, LOC104824445, LOC104827037, LOC104810847, LOC104810560, LOC104827576, LOC104816703, LOC104810514, LOC104816758, LOC104815720, LOC104823561, LOC104818616, LOC104803085, LOC104811214, LOC104819619, LOC104812799, LOC104802850, LOC104819967, LOC104823948, LOC104801345, LOC104800918, LOC104803948, LOC104803391, LOC104816169,
LOC104810612, LOC104814334, LOC104803207, LOC104820303, LOC104806258, LOC104804425, LOC104825620, LOC104803752, LOC104803773, LOC104826102, LOC104823193, LOC104806440, LOC104811363, LOC104809004, LOC104813879, LOC104803482, LOC104823820, LOC104801458, LOC104803222, LOC104798780, LOC104826397, LOC104805908, LOC104803314, LOC104807548, LOC104802640,
LOC104813758, LOC104821643, LOC104824883, LOC104813309, LOC104800629, LOC104823642, LOC104820067, LOC104817012, LOC104799476, LOC104803695, LOC104811389, LOC104810503, LOC104822683, LOC104812035, LOC104806285, LOC104822925, LOC104805137, LOC104816377, LOC104803030, LOC104812595, LOC104824816, LOC104799486, LOC104821372, LOC104808284, LOC104820097,
LOC104817225, LOC104802437, LOC104814592, LOC104821522, LOC104827396, LOC104811733, LOC104817719, LOC104802938, LOC104801554, LOC104804028, LOC104799469, LOC104821668, LOC104809366, LOC104825716, LOC104804621, LOC104803012, LOC104808826, LOC104804566, LOC104810886, LOC104813410, LOC104804691, LOC104819410, LOC104808973, LOC104803645, LOC104813657,
LOC104821029, LOC104817184, LOC104800383, LOC104823587, LOC104809706, LOC104805136, LOC104812716, LOC104803498, LOC104807292, LOC104803043, LOC104811036, LOC104813495, LOC104800979, LOC104823639, LOC104810072, LOC104820526, LOC104813957, LOC104806294, LOC104810947, LOC104812802, LOC104814862, LOC104808676, LOC104824387, LOC104821704, LOC104825852,
LOC104822329, LOC104812681, LOC104822022, LOC104805345, LOC104825382, LOC104810121, LOC104823140, LOC104821882, LOC104819069, LOC104813393, LOC104825543, LOC104807366, LOC104826597, LOC104816447, LOC104823590, LOC104802691, LOC104803755, LOC104810031, LOC104809383, LOC104808349, LOC104798432, LOC104809950, LOC104826935, LOC104814893, LOC104821109,
LOC104812686, LOC104811906, LOC104813777, LOC104819587, LOC104813956, LOC104826745, LOC104801997, LOC104814888, LOC104820428, LOC104799228, LOC104803829, LOC104814807, LOC104827427, LOC104811168, LOC104820875, LOC104820877, LOC104812813, LOC104819554, LOC104811283, LOC104798919, LOC104824906, LOC104824752, LOC104815302, LOC104800398, LOC104821239,
LOC104810775, LOC104825592, LOC104803880, LOC104814270, LOC104801225, LOC104820561, LOC104807859, LOC104826419, LOC104812421, LOC104800143, LOC104810479, LOC104815004, LOC104800405, LOC104814526, LOC104813873, LOC104823947, LOC104813849, LOC104811750, LOC104815012, LOC104811704, LOC104803109, LOC104808514, LOC104799831, LOC104800820, LOC104805488,
LOC104824646, LOC104812085, LOC104798755, LOC104819620, LOC104819765, LOC104810181, LOC104821229, LOC104808834, LOC104817709, LOC104819508, LOC104812643, LOC104799183, LOC104823709, LOC104821641, LOC104806161, LOC104801563, LOC104804716, LOC104800926, LOC104802256, LOC104822365, LOC104798965, LOC104807415, LOC104812835, LOC104823386, LOC104818013,
LOC104803161, LOC104801983, LOC104804264, LOC104820111, LOC104812848, LOC104817845, LOC104816039, LOC104827058, LOC104802631, LOC104820888, LOC104805210, LOC104823086, LOC104818737, LOC104817734, LOC104801617, LOC104823975, LOC104809050, LOC104802271, LOC104807803, LOC104817254, LOC104816844, LOC104824002, LOC104815475, LOC104820233, LOC104804692,
LOC104821838, LOC104802513, LOC104812523, LOC104817934, LOC104822800, LOC104804821, LOC104826624, LOC104813341, LOC104799145, LOC104808381, LOC104806274, TRNAI-AAU, LOC104821063, LOC104815585, LOC104807653, LOC104806065, LOC104826772, LOC104827234, LOC104825333, LOC104807065, LOC104827276, LOC104818351, LOC104817013, LOC104806134, LOC104825480,
LOC104815693, LOC104824500, LOC104806125, LOC104826780, LOC104811943, LOC104823198, LOC104809454, LOC104822612, LOC104819960, LOC104811448, LOC104812200, LOC104799939, LOC104819524, LOC104825648, LOC104803996, LOC104811491, LOC104823594, LOC104815662, LOC104827723, LOC104812658, LOC104826675, LOC104813781, LOC104809232, LOC104800599, LOC104827288,
LOC104810214, LOC104812250, LOC104816599, LOC104816682, LOC104825538, LOC104821878, LOC104805094, LOC104822562, LOC104814914, LOC104804187, LOC104827619, LOC104808193, LOC104821709, LOC104827472, LOC104822974, LOC104823000, LOC104811365, LOC104801690, LOC104799901, LOC104815381, LOC104814222, LOC104813654, LOC104805116, LOC104799974, LOC104826743,
LOC104807357, LOC104809488, LOC104815769, LOC104817448, LOC104804406, LOC104802005, LOC104811118, LOC104809089, LOC104804747, LOC104800539, LOC104816330, LOC104802829, LOC104812217, LOC104815401, LOC104816280, LOC104803110, LOC104802936, LOC104803450, LOC104812210, LOC104812873, LOC104819300, LOC104812711, LOC104801017, LOC104800199, LOC104801210,
LOC104814220, LOC104825598, LOC104803484, LOC104824270, LOC104809043, LOC104805764, LOC104820216, LOC104819469, LOC104824115, LOC104805287, LOC104818565, LOC104804046, LOC104816300, LOC104827676, LOC104804385, LOC104817853, LOC104807476, LOC104805914, LOC104799889, LOC104807358, LOC104811108, LOC104819205, LOC104803832, LOC104819351, LOC104811930,
LOC104827196, LOC104805125, LOC104807362, LOC104812224, LOC104810096, LOC104810522, LOC104818218, LOC104816432, LOC104804051, LOC104805190, LOC104802475, LOC104799758, LOC104818580, LOC104819833, LOC104813982, LOC104802526, LOC104812994, LOC104811234, LOC104817775, LOC104823422, LOC104827507, LOC104811845, LOC104827139, LOC104801350, LOC104826789,
LOC104822834, LOC104801095, LOC104803108, LOC104820552, LOC104818740, LOC104803825, LOC104802636, LOC104813789, LOC104816243, LOC104804871, LOC104804599, LOC104801456, LOC104822284, LOC104809504, LOC104821092, LOC104814070, LOC104799590, LOC104823831, LOC104802916, LOC104798615, LOC104808050, LOC104820592, LOC104822012, LOC104803801, LOC104818462,
LOC104820104, LOC104800107, LOC104826904, LOC104814262, LOC104816791, LOC104800757, LOC104804321, LOC104802776, LOC104820327, LOC104817695, LOC104819276, LOC104807488, LOC104813003, LOC104802848, LOC104803033, LOC104798325, LOC104817794, LOC104822468, LOC104800485, LOC104821186, LOC104806846, LOC104820665, LOC104806481, LOC104822923, LOC104807729,
LOC104818346, LOC104799756, LOC104806909, LOC104813133, LOC104805117, LOC104808677, LOC104811544, LOC104805238, LOC104801116, LOC104802787, LOC104805402, LOC104821664, LOC104814216, LOC104815032, LOC104817751, LOC104807649, LOC104820891, LOC104806648, LOC104817726, LOC104806482, LOC104814529, LOC104808858, LOC104812290, LOC104800352, LOC104802843,
LOC104806236, LOC104806675, LOC104808717, LOC104811550, LOC104812993, LOC104807625, LOC104800247, LOC104824773, LOC104814363, LOC104827131, LOC104806735, LOC104818015, LOC104801255, LOC104822354, LOC104806320, LOC104803891, LOC104804384, LOC104812398, LOC104804781, LOC104806709, LOC104826584, LOC104805573, LOC104818211, LOC104806959, LOC104815036,
LOC104803445, LOC104823447, LOC104808915, LOC104823986, LOC104825703, LOC104825887, LOC104827554, LOC104808598, LOC104824687, LOC104811813, LOC104825656, LOC104812682, LOC104810971, LOC104798994, LOC104813967, LOC104802699, LOC104805956, LOC104820902, LOC104799362, LOC104798348, LOC104821651, LOC104808691, LOC104803678, LOC104826906, LOC104826163,
LOC104802595, LOC104799514, LOC104823731, LOC104804908, LOC104823591, LOC104814560, LOC104808591, LOC104804202, LOC104808877, LOC104821642, LOC104814541, LOC104819918, LOC104798716, LOC104807337, LOC104811718, LOC104815939, LOC104824048, LOC104814448, LOC104807506, LOC104810773, LOC104812958, LOC104802268, LOC104801263, LOC104827199, LOC104821252,
LOC104824838, LOC104811648, LOC104823513, LOC104827488, LOC104803308, LOC104812783, LOC104798342, TRNAP-UGG, LOC104818458, LOC104826808, LOC104798444, LOC104805713, LOC104818587, LOC104806797, LOC104818119, LOC104821745, LOC104822304, LOC104825502, LOC104815981, LOC104798946, LOC104801331, LOC104811722, LOC104802809, LOC104822669, LOC104823455,
LOC104817326, LOC104801335, TRNAV-AAC, LOC104807267, LOC104819782, LOC104821767, LOC104818168, LOC104823132, LOC104814289, LOC104822634, LOC104801498, LOC104807895, LOC104806679, LOC104805658, LOC104800037, LOC104813687, LOC104802576, LOC104799103, LOC104809918, LOC104800972, LOC104807622, LOC104827166, LOC104806271, LOC104815833, LOC104816460,
LOC104807617, LOC104824155, LOC104814423, LOC104799737, LOC104800293, LOC104808608, LOC104825021, LOC104802689, LOC104804836, LOC104826471, LOC104807066, LOC104822328, LOC104817163, LOC104812229, LOC104815531, LOC104824255, LOC104808571, LOC104818828, LOC104817404, LOC104807885, LOC104827633, LOC104819073, LOC104808104, LOC104823884, LOC104821051,
LOC104801789, LOC104819030, LOC104825222, LOC104827003, LOC104827446, LOC104822342, LOC104811516, LOC104822378, LOC104798399, LOC104800456, LOC104805085, LOC104816566, LOC104818673, LOC104814696, LOC104800947, LOC104815333, LOC104816329, LOC104812178, LOC104803238, LOC104818939, LOC104814375, LOC104813703, LOC104827256, LOC104806899, LOC104819878,
LOC104826007, LOC104826519, LOC104814191, LOC104801038, LOC104816323, LOC104820641, LOC104814783, LOC104805149, LOC104824214, LOC104815364, LOC104812366, LOC104811913, LOC104809372, TRNAR-CCU, LOC104825155, LOC104808232, LOC104825146, LOC104803274, LOC104801114, LOC104808853, LOC104821850, TRNAC-GCA, LOC104808093, LOC104804155, LOC104823879,
LOC104811549, LOC104824052, LOC104808625, LOC104821044, LOC104811434, LOC104825465, LOC104802084, LOC104817964, LOC104799245, LOC104809139, LOC104811992, LOC104820560, LOC104808627, LOC104816620, LOC104818940, LOC104809630, LOC104821670, LOC104814255, LOC104819494, LOC104807300, LOC104809935, LOC104827562, LOC104824891, LOC104807546, LOC104806449,
LOC104813404, LOC104809656, LOC104802246, LOC104801649, LOC104807454, LOC104815035, LOC104823971, LOC104819923, LOC104814539, LOC104813408, LOC104821574, LOC104803816, LOC104801223, LOC104811165, LOC104812066, LOC104808333, LOC104823433, LOC104822897, LOC104819177, LOC104809703, LOC104808890, LOC104809104, TRNAN-GUU, LOC104800560, LOC104800604,
LOC104799940, LOC104803889, LOC104826805, LOC104799774, LOC104818814, LOC104819204, LOC104799253, LOC104813329, LOC104799121, LOC104812387, LOC104821743, LOC104821242, LOC104802727, LOC104805716, LOC104825994, LOC104806691, LOC104803814, LOC104800817, LOC104807242, LOC104808931, LOC104804063, LOC104812424, LOC104807757, LOC104807472, LOC104826634,
LOC104815684, LOC104824363, LOC104811071, LOC104823379, LOC104819706, LOC104800287, LOC104819364, LOC104803997, LOC104806780, LOC104810112, LOC104801201, LOC104799761, LOC104822673, LOC104805525, LOC104821083, LOC104801939, LOC104827311, LOC104799205, LOC104804037, LOC104798797, LOC104810463, LOC104826247, LOC104805891, LOC104799885, LOC104801380,
LOC104811634, LOC104802888, LOC104817706, LOC104813390, LOC104804904, LOC104817708, LOC104827448, LOC104803824, LOC104809938, LOC104807639, LOC104812435, LOC104809431, LOC104799296, LOC104815259, LOC104803518, LOC104805129, LOC104821628, LOC104801776, LOC104813851, LOC104811314, LOC104802789, LOC104807251, LOC104799835, LOC104800274, LOC104810758,
LOC104823589, LOC104823420, LOC104824621, LOC104823920, LOC104806299, LOC104802203, LOC104818265, LOC104816421, LOC104809475, LOC104801008, LOC104820163, LOC104804148, LOC104812712, LOC104803141, LOC104826406, LOC104800165, LOC104803747, LOC104807592, LOC104815737, LOC104799509, LOC104799639, LOC104815580, LOC104818637, LOC104812101, LOC104824731,
LOC104814945, LOC104824121, LOC104824392, LOC104809875, LOC104824103, LOC104813878, LOC104812394, LOC104809989, LOC104819828, LOC104813728, LOC104806698, LOC104815615, LOC104827280, LOC104799252, LOC104823015, LOC104804091, LOC104802242, LOC104820724, LOC104809189, LOC104818408, LOC104803512, LOC104798818, LOC104816908, LOC104811871, LOC104824835,
LOC104820132, LOC104824294, LOC104800446, LOC104826937, LOC104820691, LOC104818882, LOC104817841, LOC104818645, LOC104798997, LOC104802462, LOC104821455, LOC104803650, LOC104803904, LOC104804841, LOC104825075, LOC104821784, LOC104818859, LOC104817050, LOC104818500, LOC104819195, LOC104826767, LOC104808560, LOC104809602, LOC104798970, LOC104802046,
LOC104807392, LOC104820292, LOC104817983, LOC104805393, LOC104825507, LOC104806253, LOC104808051, LOC104802956, LOC104824976, LOC104811692, LOC104812169, LOC104799144, LOC104812332, LOC104808096, LOC104801011, LOC104817720, LOC104803093, LOC104817760, LOC104805715, LOC104803787, LOC104812021, LOC104812347, LOC104824366, LOC104807707, LOC104822571,
LOC104819766, LOC104825651, LOC104815298, LOC104821713, LOC104821417, LOC104823204, LOC104801184, LOC104818854, LOC104822385, LOC104815744, LOC104821228, LOC104827722, LOC104818839, LOC104820211, LOC104818354, LOC104822674, LOC104802972, LOC104802465, LOC104802352, LOC104811486, LOC104801392, LOC104819404, LOC104818406, LOC104802874, LOC104814355,
LOC104814559, LOC104817233, LOC104817303, LOC104804606, LOC104806556, LOC104799475, LOC104799351, LOC104822366, LOC104818050, LOC104806313, LOC104827646, LOC104822578, LOC104821608, LOC104803713, LOC104799203, LOC104819431, LOC104817355, LOC104815476, LOC104822838, LOC104819435, LOC104802089, LOC104817370, LOC104814565, LOC104807672, LOC104822687,
LOC104811760, LOC104813406, LOC104820578, LOC104805461, TRNAG-GCC, LOC104811691, LOC104816573, LOC104805874, LOC104816027, LOC104826485, LOC104818608, LOC104827057, LOC104800504, LOC104826009, LOC104806329, LOC104805652, LOC104805430, LOC104825652, LOC104822048, LOC104800162, LOC104818054, LOC104805243, LOC104799747, LOC104805601, LOC104825289,
LOC104801146, LOC104814974, LOC104825107, LOC104804532, LOC104814492, LOC104803320, LOC104814308, LOC104818486, LOC104803962, LOC104812094, LOC104827156, LOC104816297, LOC104800783, LOC104803133, LOC104821824, LOC104808646, LOC104800185, LOC104814162, LOC104815034, LOC104823319, LOC104808022, LOC104809080, LOC104804146, LOC104821864, LOC104827235,
LOC104818192, LOC104824769, LOC104809001, LOC104815153, LOC104805916, LOC104814586, LOC104805311, LOC104800085, LOC104811078, LOC104803720, LOC104821791, LOC104820759, LOC104799142, LOC104823272, LOC104824771, LOC104802780, LOC104819361, LOC104822546, LOC104820871, LOC104825818, LOC104803857, LOC104802460, LOC104819821, LOC104812758, LOC104809565,
LOC104826120, LOC104817402, LOC104812468, LOC104824458, LOC104811904, LOC104813726, LOC104820675, LOC104818361, LOC104820018, LOC104816094, LOC104813926, LOC104812777, LOC104813612, LOC104823728, LOC104812197, LOC104814668, LOC104799846, LOC104818711, LOC104808740, LOC104819947, LOC104808143, LOC104814006, LOC104799533, LOC104801363, LOC104826115,
LOC104822900, LOC104807363, LOC104816388, LOC104802472, LOC104817733, LOC104810937, LOC104825068, LOC104810341, LOC104811309, LOC104824084, LOC104808895, LOC104812570, LOC104822647, LOC104806970, LOC104824029, LOC104806818, LOC104826722, LOC104816985, LOC104803235, LOC104809247, LOC104818312, LOC104814166, LOC104827027, LOC104817716, LOC104821632,
LOC104800151, LOC104814562, LOC104827095, LOC104819188, LOC104804226, LOC104806338, LOC104805259, LOC104805079, LOC104824419, LOC104817077, LOC104818516, LOC104819000, LOC104798380, LOC104808778, LOC104802987, LOC104802407, LOC104800816, LOC104806647, LOC104808771, LOC104822709, LOC104825181, LOC104805969, LOC104823464, LOC104817812, LOC104827100,
LOC104799363, LOC104827171, LOC104819220, LOC104811661, LOC104803791, LOC104816368, LOC104815621, LOC104811185, LOC104802722, LOC104819632, LOC104826252, LOC104806651, LOC104809567, LOC104808350, LOC104799043, LOC104821454, LOC104806272, LOC104821825, LOC104804597, LOC104812162, LOC104825334, LOC104799075, LOC104799775, LOC104821848, LOC104805128,
LOC104803613, LOC104812857, LOC104799431, LOC104818359, LOC104803065, LOC104823609, LOC104800549, LOC104802307, LOC104802424, LOC104827229, LOC104817820, LOC104807586, LOC104812342, LOC104800943, LOC104808775, LOC104824757, LOC104805061, LOC104821222, LOC104823313, LOC104810401, LOC104826121, LOC104798469, LOC104804590, LOC104814650, LOC104802527,
LOC104811681, LOC104820669, LOC104805771, LOC104827505, LOC104798644, LOC104803126, LOC104822212, LOC104814875, LOC104827647, LOC104818114, LOC104820410, LOC104815637, LOC104808904, LOC104819685, LOC104802015, LOC104798344, LOC104811857, LOC104818019, LOC104814159, LOC104812367, LOC104808623, LOC104802639, LOC104804300, LOC104812554, LOC104819447,
LOC104819574, LOC104816700, LOC104826991, LOC104822167, LOC104817368, LOC104805888, LOC104818664
